Organism: Pseudonocardia hydrocarbonoxydans. Proteins placed by automatic annotation (unreviewed entries).

Sub-pathway: pyridoxal 5'-phosphate from pyridoxine 5'-phosphate
Step 1 of 1: pyridoxal 5'-phosphate synthase (EC 1.4.3.5). Genes: pdxH (PHY01_35180, A0A4Y3WQX2)
  pyridoxine 5'-phosphate + O2 = pyridoxal 5'-phosphate + H2O2 [RHEA:15149]
  pyridoxamine 5'-phosphate + O2 + H2O = pyridoxal 5'-phosphate + H2O2 + NH4(+) [RHEA:15817]

Pathway: pyridoxal 5'-phosphate salvage (cofactor metabolism) in Pseudonocardia hydrocarbonoxydans.
